Ethylbenzene degradation - Paraburkholderia dioscoreae
KEGG pathway pdio00642
Organism: Paraburkholderia dioscoreae (Prokaryotes > Bacteria > Betaproteobacteria > Paraburkholderia)
Genes are placed on KEGG's reference pathway by orthology. The organism may not use every step.
Class: Metabolism > Xenobiotics biodegradation and metabolism

## Reactions
* Ethylbenzene => Styrene. Ethylbenzene <=> Styrene + 2 H+ (R05424, EC 1.14.12.12). Catalysed by naphthalene 1,2-dioxygenase ferredoxin component: doxA (PDMSB3_0226).
* Ethylbenzene => (S)-1-Phenylethanol. Ethylbenzene + Oxygen + NADH + H+ <=> (S)-1-Phenylethanol + NAD+ + H2O (R05425, EC 1.14.12.12). Catalysed by naphthalene 1,2-dioxygenase ferredoxin component: doxA.
* Acetophenone => 2-Hydroxyacetophenone. 2 Acetophenone + Oxygen <=> 2 2-Hydroxyacetophenone (R05427, EC 1.14.12.12). Catalysed by naphthalene 1,2-dioxygenase ferredoxin component: doxA.
* Benzoylacetyl-CoA => Acetyl-CoA + Benzoyl-CoA. Benzoylacetyl-CoA + CoA <=> Benzoyl-CoA + Acetyl-CoA (R05506, EC 2.3.1.16). Catalysed by acetyl-CoA acyltransferase: fadA (PDMSB3_0501), fadA (PDMSB3_2053), atoB (PDMSB3_2364.1).
* (S)-1-Phenylethanol => Acetophenone. (S)-1-Phenylethanol + Oxygen + NADH + H+ <=> Acetophenone + NAD+ + 2 H2O (R05426, EC 1.14.12.12). Catalysed by naphthalene 1,2-dioxygenase ferredoxin component: doxA.
